L-phenylalanine biosynthesis in Leptospira biflexa serovar Patoc strain 'Patoc 1 (Paris)'

Class: Amino-acid biosynthesis. Proteins placed by automatic annotation (unreviewed entries).

Sub-pathway: phenylpyruvate from prephenate
Step 1 of 1: prephenate dehydratase (EC 4.2.1.51); chorismate mutase (EC 5.4.99.5). Genes: pheA (LEPBI_I2387, B0SKY4)
  prephenate + H(+) = 3-phenylpyruvate + CO2 + H2O [RHEA:21648]
  chorismate = prephenate [RHEA:13897]
